MapMan bin: RNA biosynthesis > RNA polymerase II-dependent transcription > transcription initiation > TFIIe basal transcription factor heterodimer
Species: Oryza sativa Kitaake
Database: MapMan bin assignment (PLAZA 5.0)
Identifier: 15.3.3.3
Parent bin: RNA biosynthesis > RNA polymerase II-dependent transcription > transcription initiation
Child terms with annotated genes: RNA biosynthesis > RNA polymerase II-dependent transcription > transcription initiation > TFIIe basal transcription factor heterodimer > subunit alpha (4); RNA biosynthesis > RNA polymerase II-dependent transcription > transcription initiation > TFIIe basal transcription factor heterodimer > subunit beta (2)

RNA biosynthesis > RNA polymerase II-dependent transcription > transcription initiation > TFIIe basal transcription factor heterodimer > subunit alpha (4):
- OsKitaake11g022400
- OsKitaake11g022300
- OsKitaake12g032300
- OsKitaake08g121800

RNA biosynthesis > RNA polymerase II-dependent transcription > transcription initiation > TFIIe basal transcription factor heterodimer > subunit beta (2):
OsKitaake03g059200, OsKitaake10g086200
